# Cellular respiration > oxidative phosphorylation > cytochrome c reductase complex > component QCR6

Organism: Utricularia gibba
Source: MapMan bin assignment (PLAZA 5.0)

Genes assigned to this bin (2):
- unitig_8.g2965
- unitig_578.g15948

Identifier: 2.4.3.5
Parent bin: Cellular respiration > oxidative phosphorylation > cytochrome c reductase complex
